FAD biosynthesis in Mycoplasma mycoides subsp. mycoides SC str. PG1

Class: Cofactor biosynthesis. Proteins placed by automatic annotation (unreviewed entries).

Sub-pathway: FAD from FMN
Step 1 of 1: FAD synthase (EC 2.7.7.2). Genes: ribF (MSC_0337, Q6MTQ9)
  FMN + ATP + H(+) = FAD + diphosphate [RHEA:17237]
